Iron-sulfur cluster biosynthesis in Mixta theicola

Class: Cofactor biosynthesis. Proteins placed by automatic annotation (unreviewed entries).

Member: cysteine desulfurase (EC 2.8.1.7). Genes: iscS (COO59_12265, A0A2K1Q8N4)
  (sulfur carrier)-H + L-cysteine = (sulfur carrier)-SH + L-alanine [RHEA:43892]
Other members. Genes: sufE (COO59_04495, A0A2K1QDR2)
